Organism: Egicoccus halophilus. Proteins placed by automatic annotation (unreviewed entries).

Sub-pathway: L-seryl-tRNA(Sec) from L-serine and tRNA(Sec)
Step 1 of 1: serine--tRNA ligase (EC 6.1.1.11). Genes: serS (GCM10011354_04050, A0A8J3ESP3)
  tRNA(Sec) + L-serine + ATP = L-seryl-tRNA(Sec) + AMP + diphosphate + H(+) [RHEA:42580]
  tRNA(Ser) + L-serine + ATP = L-seryl-tRNA(Ser) + AMP + diphosphate + H(+) [RHEA:12292]

Sub-pathway: selenocysteinyl-tRNA(Sec) from L-seryl-tRNA(Sec) (bacterial route)
Step 1 of 1: L-seryl-tRNA(Sec) selenium transferase (EC 2.9.1.1). Genes: selA (GCM10011354_01310, A0A8J3A708)
  L-seryl-tRNA(Sec) + selenophosphate + H(+) = L-selenocysteinyl-tRNA(Sec) + phosphate [RHEA:22728]

Pathway: selenocysteinyl-tRNA(Sec) biosynthesis (aminoacyl-trna biosynthesis) in Egicoccus halophilus.
